Organism: Saccharothrix saharensis. Proteins placed by automatic annotation (unreviewed entries).

Sub-pathway: L-cysteine from L-homocysteine and L-serine
Step 1 of 2: cystathionine beta-synthase (EC 4.2.1.22). Genes: FHX81_3539 (A0A543JE97)
  L-homocysteine + L-serine = L,L-cystathionine + H2O [RHEA:10112]

Pathway: L-cysteine biosynthesis (amino-acid biosynthesis) in Saccharothrix saharensis.
